Pathway: Cyanoamino acid metabolism - Acinetobacter yuyunsongii
KEGG pathway ayu00460
Organism: Acinetobacter yuyunsongii (Prokaryotes > Bacteria > other Gammaproteobacteria > Acinetobacter)
The steps and any description are KEGG's general ones. This genome's genes are matched to them by orthology.
Only part of this genome's gene assignments is listed here.
Class: Metabolism > Metabolism of other amino acids

Reactions
Glycine <=> L-Serine. 5,10-Methylenetetrahydrofolate + Glycine + H2O <=> Tetrahydrofolate + L-Serine (R00945, EC 2.1.2.1). Catalysed by glycine hydroxymethyltransferase: glyA (ABLB98_06330).
